NAD(+) biosynthesis in Lepisosteus oculatus

Class: Cofactor biosynthesis. Proteins placed by automatic annotation (unreviewed entries).

Sub-pathway: nicotinamide D-ribonucleotide from 5-phospho-alpha-D-ribose 1-diphosphate and nicotinamide
Step 1 of 1: nicotinamide phosphoribosyltransferase (EC 2.4.2.12). Genes: ENSLOCG00000010385.1 (W5MWH4), ENSLOCG00000015835.1 (W5NFT6)
  beta-nicotinamide D-ribonucleotide + diphosphate = 5-phospho-alpha-D-ribose 1-diphosphate + nicotinamide + H(+) [RHEA:16149]

Sub-pathway: quinolinate from L-kynurenine
Step 1 of 3: kynurenine 3-monooxygenase (EC 1.14.13.9). Genes: KMO (W5NIM1)
  L-kynurenine + NADPH + O2 + H(+) = 3-hydroxy-L-kynurenine + NADP(+) + H2O [RHEA:20545]
Step 2 of 3: kynureninase (EC 3.7.1.3). Genes: KYNU (W5LZ66)
  L-kynurenine + H2O = anthranilate + L-alanine + H(+) [RHEA:16813]
  3-hydroxy-L-kynurenine + H2O = 3-hydroxyanthranilate + L-alanine + H(+) [RHEA:25143]
Step 3 of 3: 3-hydroxyanthranilate 3,4-dioxygenase (EC 1.13.11.6). Genes: HAAO (W5NI59)
  3-hydroxyanthranilate + O2 = (2Z,4Z)-2-amino-3-carboxymuconate 6-semialdehyde [RHEA:17953]

Sub-pathway: nicotinate D-ribonucleotide from quinolinate
Step 1 of 1: nicotinate-nucleotide diphosphorylase (carboxylating) (EC 2.4.2.19). Genes: ENSLOCG00000002763.1 (W5M4E2)
  nicotinate beta-D-ribonucleotide + CO2 + diphosphate = quinolinate + 5-phospho-alpha-D-ribose 1-diphosphate + 2 H(+) [RHEA:12733]

Sub-pathway: deamido-NAD(+) from nicotinate D-ribonucleotide
Step 1 of 1: nicotinate-nucleotide adenylyltransferase (EC 2.7.7.18); nicotinamide-nucleotide adenylyltransferase (EC 2.7.7.1). Genes: ENSLOCG00000002037.1 (W5M1V1), ENSLOCG00000004318.1 (W5M9U7), ENSLOCG00000006792.1 (W5MIK0)
  nicotinate beta-D-ribonucleotide + ATP + H(+) = deamido-NAD(+) + diphosphate [RHEA:22860]
  beta-nicotinamide D-ribonucleotide + ATP + H(+) = diphosphate + NAD(+) [RHEA:21360]

Sub-pathway: NAD(+) from deamido-NAD(+) (L-Gln route)
Step 1 of 1: NAD(+) synthase (glutamine-hydrolyzing) (EC 6.3.5.1). Genes: ENSLOCG00000005029.1 (W5MCF0)
  deamido-NAD(+) + L-glutamine + ATP + H2O = L-glutamate + AMP + diphosphate + NAD(+) + H(+) [RHEA:24384]
